# Enzyme classification > EC_3 hydrolases > EC_3.4 hydrolase acting on peptide bond (peptidase)

Organism: Avicennia marina
Source: MapMan bin assignment (PLAZA 5.0)

Genes assigned to this bin (7):
MSTRG.136, MSTRG.15373, MSTRG.17249, MSTRG.23552, MSTRG.25286, MSTRG.5101, MSTRG.9934

Identifier: 50.3.4
Parent bin: Enzyme classification > EC_3 hydrolases
